Organism: Carica papaya
Source: MapMan bin assignment (PLAZA 5.0)

Homocysteine (3):
Cpa.g.sc19.28, Cpa.g.sc34.94, Cpa.g.sc58.63

Subgroup 2 (1):
Cpa.g.sc173.3

MapMan bin: Amino acid metabolism > biosynthesis > aspartate family > aspartate-derived amino acids > methionine > S-methylmethionine cycle
Identifier: 4.1.2.2.6.3
Parent bin: Amino acid metabolism > biosynthesis > aspartate family > aspartate-derived amino acids > methionine
Child terms with annotated genes: Amino acid metabolism > biosynthesis > aspartate family > aspartate-derived amino acids > methionine > S-methylmethionine cycle > homocysteine S-methyltransferase (3); Amino acid metabolism > biosynthesis > aspartate family > aspartate-derived amino acids > methionine > S-methylmethionine cycle > methionine S-methyltransferase (1)
